Organism: Manihot esculenta
Source: MapMan bin assignment (MapMan store resource 540)

Genes assigned to this bin (2):
- LOC110601036 (30S ribosomal protein S21, chloroplastic)
- LOC110605614 (30S ribosomal protein S21, chloroplastic)

MapMan bin: Protein biosynthesis > organelle machinery > plastidial ribosome biogenesis > small ribosomal subunit proteome > component bS21c or bS21m
Identifier: 17.6.2.3.21
Parent bin: Protein biosynthesis > organelle machinery > plastidial ribosome biogenesis > small ribosomal subunit proteome
